Gluconeogenesis in Sphaerotilus mobilis

Class: Carbohydrate biosynthesis. Proteins placed by automatic annotation (unreviewed entries).

Member: phosphoenolpyruvate carboxykinase (GTP) (EC 4.1.1.32). Genes: pckG (EV685_2128, A0A4Q7LJC2)
  oxaloacetate + GTP = phosphoenolpyruvate + GDP + CO2 [RHEA:10388]
Member: pyruvate, water dikinase (EC 2.7.9.2). Genes: EV685_0916 (A0A4Q7LVB1)
  pyruvate + ATP + H2O = phosphoenolpyruvate + AMP + phosphate + 2 H(+) [RHEA:11364]
Member: glucose-6-phosphate isomerase (EC 5.3.1.9). Genes: pgi (EV685_2667, A0A4Q7LFU3)
  alpha-D-glucose 6-phosphate = beta-D-fructose 6-phosphate [RHEA:11816]
Member: triose-phosphate isomerase (EC 5.3.1.1). Genes: tpiA (EV685_0777, A0A4Q7LVG0)
  D-glyceraldehyde 3-phosphate = dihydroxyacetone phosphate [RHEA:18585]
